# Biosynthesis of various siderophores - Pseudomonas inefficax
KEGG pathway pix00975
Organism: Pseudomonas inefficax (Prokaryotes > Bacteria > other Gammaproteobacteria > Pseudomonas)
The steps and any description are KEGG's general ones. This genome's genes are matched to them by orthology.
Only part of this genome's gene assignments is listed here.
Class: Metabolism > Biosynthesis of other secondary metabolites

Reactions:
- Links L-Aspartate 4-semialdehyde and L-2,4-Diaminobutanoate. L-Glutamate + L-Aspartate 4-semialdehyde <=> 2-Oxoglutarate + L-2,4-Diaminobutanoate (R06977, EC 2.6.1.76). Catalysed by diaminobutyrate-2-oxoglutarate transaminase: RIN61_03175.
